Pathway: Homologous recombination - Tissierella sp. MB52-C2
KEGG pathway tiz03440
Organism: Tissierella sp. MB52-C2 (Prokaryotes > Bacteria > other Bacillota > Tissierella)
The steps and any description are KEGG's general ones. This genome's genes are matched to them by orthology.
Class: Genetic Information Processing > Replication and repair

Homologous recombination (HR) is essential for the accurate repair of DNA double-strand breaks (DSBs), potentially lethal lesions. HR takes place in the late S-G2 phase of the cell cycle and involves the generation of a single-stranded region of DNA, followed by strand invasion, formation of a Holliday junction, DNA synthesis using the intact strand as a template, branch migration and resolution. It is investigated that RecA/Rad51 family proteins play a central role. The breast cancer susceptibility protein Brca2 and the RecQ helicase BLM (Bloom syndrome mutated) are tumor suppressors that maintain genome integrity, at least in part, through HR.

Genes
* recJ (RBU61_09150): single-stranded-DNA-specific exonuclease RecJ [K07462; EC 3.1.-.-]
* ssb (RBU61_17410): single-stranded DNA-binding protein [K03111]
* recF (RBU61_17605): DNA replication/repair protein RecF [K03629]
* recO (RBU61_11065): DNA repair protein RecO [K03584]
* recR (RBU61_16695): recombination mediator RecR [K06187]
* recA (RBU61_07705): recombinase RecA [K03553]
* polA (RBU61_11555): DNA polymerase I [K02335; EC 2.7.7.7]
* ruvA (RBU61_09205): Holliday junction branch migration protein RuvA [K03550]
* ruvB (RBU61_09200): Holliday junction branch migration DNA helicase RuvB [K03551; EC 5.6.2.4]
* ruvC (RBU61_09210): crossover junction endodeoxyribonuclease RuvC [K01159; EC 3.1.21.10]
* recG (RBU61_08680): ATP-dependent DNA helicase RecG [K03655; EC 5.6.2.4]
* RBU61_15480: ATP-binding protein [K03655; EC 5.6.2.4]
* RBU61_14985: ATP-dependent RecD-like DNA helicase [K03581; EC 3.1.11.5]
* RBU61_04785: DNA polymerase III subunit alpha [K02337; EC 2.7.7.7]
* RBU61_07885: PolC-type DNA polymerase III [K03763; EC 2.7.7.7]
* dnaN (RBU61_17615): DNA polymerase III subunit beta [K02338; EC 2.7.7.7]
* dnaX (RBU61_16705): DNA polymerase III subunit gamma/tau [K02343; EC 2.7.7.7]
* holA (RBU61_11205): DNA polymerase III subunit delta [K02340; EC 2.7.7.7]
* holB (RBU61_15935): DNA polymerase III subunit delta' [K02341; EC 2.7.7.7]
* priA (RBU61_08760): primosomal protein N' [K04066; EC 5.6.2.4]
